Selenocysteinyl-tRNA(Sec) biosynthesis in Aminobacter aganoensis

Class: Aminoacyl-tRNA biosynthesis. Proteins placed by automatic annotation (unreviewed entries).

Sub-pathway: L-seryl-tRNA(Sec) from L-serine and tRNA(Sec)
Step 1 of 1: serine--tRNA ligase (EC 6.1.1.11). Genes: serS (GGR00_002445, A0A7X0KL42)
  tRNA(Sec) + L-serine + ATP = L-seryl-tRNA(Sec) + AMP + diphosphate + H(+) [RHEA:42580]
  tRNA(Ser) + L-serine + ATP = L-seryl-tRNA(Ser) + AMP + diphosphate + H(+) [RHEA:12292]
